One subsystem of AGORA2 Microbacterium oleivorans NBRC 103075, a genome-scale metabolic model of Microbacterium oleivorans NBRC 103075, version 2.01: 15 reactions and 18 genes.
Reactions are grouped by the subsystem they have in other AGORA2 strains.

1. aldehyde dehydrogenase (aminoacetaldehyde, nad[c]), EC 1.2.1.3
   Aminoacetaldehyde + H2O + NAD+ <=> Glycine + 2 H+ + NADH  (cytoplasm)
   Genes: g.241914.CDS.975 or g.241914.CDS.1280

2. Acetyl-CoA:carbon-dioxide ligase (ADP-forming), EC 6.4.1.2
   Acetyl-CoA + Carboxybiotin-carboxyl-carrier protein => Holocarboxylase (biotin covalent bound to Lys residue of apoC) + Malonyl-CoA  (cytoplasm)
   Genes: g.241914.CDS.1956 and g.241914.CDS.1956

3. 2-Oxogluterate synthase, EC 1.2.4.2, 1.8.1.4, 2.3.1.61
   CO2 + NADH + Succinyl-CoA => 2-Oxoglutarate + CoA + NAD+  (cytoplasm)
   Genes: g.241914.CDS.2082 or g.241914.CDS.2082

4. alcohol dehydrogenase (glycerol), EC 1.1.1.1
   D-Glyceraldehyde + H+ + NADH <=> Glycerol + NAD+  (cytoplasm)
   Genes: g.241914.CDS.1319 or g.241914.CDS.64 or g.241914.CDS.1138 or g.241914.CDS.1587

5. Lactaldehyde Dehydrogenase, EC 1.2.1.22
   H2O + (S)-lactaldehyde + NAD+ => 2 H+ + L-lactate + NADH  (cytoplasm)
   Genes: g.241914.CDS.1210 or (g.241914.CDS.1022 and g.241914.CDS.1022)

6. S lactate acetaldehyde lyase formate forming
   L-lactate => Acetaldehyde + Formate  (cytoplasm)
   Genes: g.241914.CDS.1168

7. L-Lactate dehydrogenase, irreversible
   2 Ferricytochrome c + L-lactate => 2 Ferrocytochrome C + 2 H+ + Pyruvate  (cytoplasm)
   Genes: g.241914.CDS.1945 or g.241914.CDS.1198

8. D-Lactate Dehydrogenase, EC 1.1.1.28
   D-lactate + NAD+ <=> H+ + NADH + Pyruvate  (cytoplasm)

9. L-Lactate dehydrogenase (ubiquinone), EC 1.1.2.3
   L-lactate + Ubiquinone-8 => Pyruvate + Ubiquinol-8  (cytoplasm)
   Genes: g.241914.CDS.1945 or g.241914.CDS.1198

10. L-Lactate dehydrogenase (menaquinone), EC 1.1.2.3
   L-lactate + Menaquinone 8 => Menaquinol 8 + Pyruvate  (cytoplasm)
   Genes: g.241914.CDS.1945 or g.241914.CDS.1198

11. Lactoylglutathione Lyase, EC 4.4.1.5
   Reduced glutathione + methylglyoxal => (R)-S-lactoylglutathionate(1-)  (cytoplasm)
   Genes: g.241914.CDS.2376

12. phosphoenolpyruvate carboxylase, EC 4.1.1.31
   CO2 + H2O + Phosphoenolpyruvate => H+ + Oxaloacetate + phosphate  (cytoplasm)
   Genes: g.241914.CDS.2658

13. phosphotransacetylase, EC 2.3.1.8
   Acetyl-CoA + phosphate <=> Acetyl phosphate + CoA  (cytoplasm)
   Genes: g.241914.CDS.2323

14. acetate kinase, EC 2.7.2.1
   Acetate + ATP <=> Acetyl phosphate + ADP  (cytoplasm)
   Genes: g.241914.CDS.2199

15. acylphosphatase (2), EC 3.6.1.7
   Acetyl phosphate + H2O => Acetate + H+ + phosphate  (cytoplasm)
   Genes: g.241914.CDS.1691

Genes: g.241914.CDS.975, g.241914.CDS.1280, g.241914.CDS.1956, g.241914.CDS.2199, g.241914.CDS.1691, g.241914.CDS.2082, g.241914.CDS.1319, g.241914.CDS.64, g.241914.CDS.1138, g.241914.CDS.1587, g.241914.CDS.1168, g.241914.CDS.1210, g.241914.CDS.1022, g.241914.CDS.2376, g.241914.CDS.1945, g.241914.CDS.1198, g.241914.CDS.2658, g.241914.CDS.2323

Subsystem: Pyruvate metabolism